7,8-dihydroneopterin triphosphate biosynthesis in Scleropages formosus

Class: Cofactor biosynthesis. Proteins placed by automatic annotation (unreviewed entries).

Sub-pathway: 7,8-dihydroneopterin triphosphate from GTP
Step 1 of 1: GTP cyclohydrolase I (EC 3.5.4.16). Genes: LOC108942626 (A0A0N8K0P0), ENSSFOG00015003672.2 (A0A8C9UYF1), gch2 (A0A8C9V0X2), gch1 (A0A8C9VSB1)
  GTP + H2O = 7,8-dihydroneopterin 3'-triphosphate + formate + H(+) [RHEA:17473]
